Organism: Allobosea caraganae. Proteins placed by automatic annotation (unreviewed entries).

Sub-pathway: protoheme from protoporphyrin-IX
Step 1 of 1: protoporphyrin ferrochelatase (EC 4.98.1.1); coproporphyrin ferrochelatase (EC 4.99.1.9). Genes: hemH (DWE98_06395, A0A370LAI4)
  heme b + 2 H(+) = protoporphyrin IX + Fe(2+) [RHEA:22584]
  Fe-coproporphyrin III + 2 H(+) = coproporphyrin III + Fe(2+) [RHEA:49572]

Pathway: protoheme biosynthesis (porphyrin-containing compound metabolism) in Allobosea caraganae.
